A KEGG organism pathway
Organism: Bufo bufo (common toad) (Eukaryotes > Animals > Amphibians > Anura)
Derived from the reference map by orthology, which does not show that the pathway is active here.

## Reaction sequence 1
Step 1: D-Mannose => D-Mannose 6-phosphate. ATP + D-Mannose <=> ADP + D-Mannose 6-phosphate (R01326, EC 2.7.1.1). Catalysed by hexokinase: HK3 (120978505), 120986084, HK1 (121005355), 121005356.
Step 2: D-Mannose 6-phosphate <=> D-Mannose 1-phosphate (R01818, EC 5.4.2.8). Catalysed by phosphomannomutase: PMM1 (120979226), PMM2 (121007677).
Step 3: D-Mannose 1-phosphate => GDP-mannose. GTP + D-Mannose 1-phosphate <=> Diphosphate + GDP-mannose (R00885, EC 2.7.7.13). Catalysed by mannose-1-phosphate guanylyltransferase: GMPPB (120978767), GMPPA (121008179).

## Reaction sequence 2
Step 1: GDP-mannose => GDP-4-dehydro-6-deoxy-D-mannose. GDP-mannose <=> GDP-4-dehydro-6-deoxy-D-mannose + H2O (R00888, EC 4.2.1.47). Catalysed by GDPmannose 4,6-dehydratase: GMDS (121001677).
Step 2: GDP-4-dehydro-6-deoxy-D-mannose => GDP-L-fucose. GDP-L-fucose + NADP+ <=> GDP-4-dehydro-6-deoxy-D-mannose + NADPH + H+ (R05692, EC 1.1.1.271). Catalysed by GDP-L-fucose synthase: GFUS (121001849).

## Further reactions
- D-Fructose 6-phosphate <=> D-Mannose 6-phosphate. D-Mannose 6-phosphate <=> D-Fructose 6-phosphate (R00772, EC 5.3.1.8). Catalysed by mannose-6-phosphate isomerase: MPI (120985672).
- D-Fructose => D-Fructose 6-phosphate. ATP + D-Fructose <=> ADP + D-Fructose 6-phosphate (R00760, EC 2.7.1.1). Catalysed by hexokinase: HK3, 120986084, HK1, 121005356.
- D-Fructose 6-phosphate => D-Fructose 1,6-bisphosphate. ATP + D-Fructose 6-phosphate <=> ADP + D-Fructose 1,6-bisphosphate (R00756, EC 2.7.1.11). Catalysed by 6-phosphofructokinase 1: 120996147, PFKP (121002790), PFKL (121007425).
- D-Fructose 1,6-bisphosphate => D-Fructose 6-phosphate. D-Fructose 1,6-bisphosphate + H2O <=> D-Fructose 6-phosphate + Orthophosphate (R00762, EC 3.1.3.11). Catalysed by fructose-1,6-bisphosphatase I: 120989102, 120989103.
- D-Fructose 1,6-bisphosphate <=> D-Glyceraldehyde 3-phosphate. D-Fructose 1,6-bisphosphate <=> Glycerone phosphate + D-Glyceraldehyde 3-phosphate (R01068, EC 4.1.2.13). Catalysed by fructose-bisphosphate aldolase, class I: ALDOC (120994693), ALDOB (121004124), ALDOA (121007439).
- D-Glyceraldehyde 3-phosphate <=> Glycerone phosphate (R01015, EC 5.3.1.1). Catalysed by triosephosphate isomerase (TIM): TPI1 (121004199).
- beta-D-Fructose 2,6-bisphosphate => D-Fructose 6-phosphate. beta-D-Fructose 2,6-bisphosphate + H2O <=> D-Fructose 6-phosphate + Orthophosphate (R00763, EC 3.1.3.46). Catalysed by 6-phosphofructo-2-kinase / fructose-2,6-biphosphatase 3: PFKFB3 (120984304); fructose-2,6-bisphosphatase: TIGAR (120986966); 6-phosphofructo-2-kinase / fructose-2,6-biphosphatase 1: PFKFB1 (121009159); 6-phosphofructo-2-kinase / fructose-2,6-biphosphatase 2: PFKFB2 (120995065); 6-phosphofructo-2-kinase / fructose-2,6-biphosphatase 4: 120978761.
- D-Fructose => D-Fructose 1-phosphate. ATP + D-Fructose <=> ADP + D-Fructose 1-phosphate (R00866, EC 2.7.1.3). Catalysed by ketohexokinase: KHK (120996978).
- D-Fructose 1-phosphate <=> Glycerone phosphate + D-Glyceraldehyde (R02568, EC 4.1.2.13). Catalysed by fructose-bisphosphate aldolase, class I: ALDOC, ALDOB, ALDOA.
- D-Glyceraldehyde => D-Glyceraldehyde 3-phosphate. ATP + D-Glyceraldehyde <=> ADP + D-Glyceraldehyde 3-phosphate (R01059, EC 2.7.1.28). Catalysed by triose/dihydroxyacetone kinase / FAD-AMP lyase (cyclizing): TKFC (120981095).
- beta-D-Fructose 2,6-bisphosphate => beta-D-Fructose 6-phosphate. beta-D-Fructose 2,6-bisphosphate + H2O <=> beta-D-Fructose 6-phosphate + Orthophosphate (R02731, EC 3.1.3.46). Catalysed by 6-phosphofructo-2-kinase / fructose-2,6-biphosphatase 3: PFKFB3; fructose-2,6-bisphosphatase: TIGAR.
- D-Sorbitol <=> D-Fructose. D-Sorbitol + NAD+ <=> D-Fructose + NADH + H+ (R00875, EC 1.1.1.14). Catalysed by L-iditol 2-dehydrogenase: SORD (120985724).
- D-Sorbitol <=> alpha-D-Glucose. D-Sorbitol + NADP+ <=> alpha-D-Glucose + NADPH + H+ (R01787, EC 1.1.1.21). Catalysed by aldehyde reductase: 121005406.
- L-Fucose => L-Fucose 1-phosphate. ATP + L-Fucose <=> ADP + L-Fucose 1-phosphate (R03161, EC 2.7.1.52). Catalysed by fucokinase: FCSK (120980875).
- L-Fucose 1-phosphate <=> GDP-L-fucose. GTP + L-Fucose 1-phosphate <=> Diphosphate + GDP-L-fucose (R01951, EC 2.7.7.30). Catalysed by fucose-1-phosphate guanylyltransferase: FPGT (120978520).
- L-Fucose => L-Fucono-1,5-lactone. L-Fucose + NAD+ <=> L-Fucono-1,5-lactone + NADH + H+ (R08926, EC 1.1.1.122). Catalysed by D-threo-aldose 1-dehydrogenase: HSD17B14 (121003301).
- L-Fuconate => 2-Dehydro-3-deoxy-L-fuconate. L-Fuconate <=> 2-Dehydro-3-deoxy-L-fuconate + H2O (R03688, EC 4.2.1.68). Catalysed by L-fuconate dehydratase: ENOSF1 (121000959).

The pathway described above: Fructose and mannose metabolism - Bufo bufo (common toad)
KEGG pathway bbuf00051
Class: Metabolism > Carbohydrate metabolism

## Modules complete in this genome
- GDP-L-Fuc biosynthesis, GDP-Man => GDP-L-Fuc (M01016)
- GDP-Man biosynthesis, Man => GDP-Man (M01015)
- GDP-Man biosynthesis, Fru-6P => GDP-Man (M01000)
